# Carbohydrate metabolism > plastidial glycolysis > phosphoglycerate mutase

Organism: Setaria viridis
Source: MapMan bin assignment (PLAZA 5.0)

Genes assigned to this bin (2):
- LOC117851897 (2,3-bisphosphoglycerate-dependent phosphoglycerate mutase 1)
- LOC117838431 (2,3-bisphosphoglycerate-dependent phosphoglycerate mutase 1)

Identifier: 3.12.6
Parent bin: Carbohydrate metabolism > plastidial glycolysis
